Biosynthesis of various antibiotics - Brevibacillus laterosporus
KEGG pathway blr00998
Organism: Brevibacillus laterosporus (Prokaryotes > Bacteria > Bacilli > Brevibacillus)
The steps and any description are KEGG's general ones. This genome's genes are matched to them by orthology.
Class: Metabolism > Biosynthesis of other secondary metabolites

Reactions
- Anthraniloyl-CoA => 2-Methylquinolin-4-ol. Anthraniloyl-CoA + 2 Malonyl-CoA <=> 2-Methylquinolin-4-ol + 3 CO2 + 3 CoA (R12049, EC 2.3.1.-). Catalysed by acyl carrier protein: BRLA_c020360, acpA (BRLA_c033420).
- Phosphoenolpyruvate <=> 3-Phosphonopyruvate (R00661, EC 5.4.2.9). Catalysed by phosphoenolpyruvate phosphomutase: BRLA_c034010.
- 3-Phosphonopyruvate => Phosphonoacetaldehyde. 3-Phosphonopyruvate <=> Phosphonoacetaldehyde + CO2 (R04053, EC 4.1.1.82). Catalysed by phosphonopyruvate decarboxylase: BRLA_c034000.
- O-Phospho-L-serine => N-[(2S)-2-Amino-2-carboxyethyl]-L-glutamate. O-Phospho-L-serine + L-Glutamate <=> N-[(2S)-2-Amino-2-carboxyethyl]-L-glutamate + Orthophosphate (R11705, EC 2.5.1.140). Catalysed by N-(2-amino-2-carboxyethyl)-L-glutamate synthase: sbnA_2 (BRLA_c008310), sbnA_1 (BRLA_c026530).
- N-[(2S)-2-Amino-2-carboxyethyl]-L-glutamate => L-2,3-Diaminopropanoate. N-[(2S)-2-Amino-2-carboxyethyl]-L-glutamate + NAD+ + H2O <=> 2-Oxoglutarate + L-2,3-Diaminopropanoate + NADH + H+ (R11655, EC 1.5.1.51). Catalysed by N-[(2S)-2-amino-2-carboxyethyl]-L-glutamate dehydrogenase: BRLA_c008320.
